One subsystem of EMBL GEMs Actinomyces vaccimaxillae DSM 15804, a genome-scale metabolic model of Actinomyces vaccimaxillae DSM 15804: 12 reactions and 17 genes.
The model file names no subsystems; reactions are grouped by the subsystem or pathway that their identifiers have in BiGG, VMH, KEGG or MetaCyc, so a group may be only a fragment of its pathway.

reaction | equation | compartment | EC | gene rule | PMID
Cytochrome oxidase bd (ubiquinol-8: 2 protons) | 2 H+ [cytosol] + 0.5 O2 [cytosol] + Ubiquinol-8 [cytosol] => H2O [cytosol] + Ubiquinone-8 [cytosol] + 2 H+ [extracellular space] | several | - | WP_022867995.1 and WP_022867996.1 and WP_022867998.1 and WP_022867999.1 | -
Glycerol-3-phosphate dehydrogenase (ubiquinone-8) | Glycerol 3-phosphate + Ubiquinone-8 => Dihydroxyacetone phosphate + Ubiquinol-8 | cytosol | - | (WP_022867960.1 and WP_022867961.1) or (WP_022867960.1 and WP_022867961.1 and WP_022867962.1) | -
Glycerol-3-phosphate dehydrogenase (menaquinone-8) | Glycerol 3-phosphate + Menaquinone 8 => Dihydroxyacetone phosphate + Menaquinol 8 | cytosol | - | (WP_022867960.1 and WP_022867961.1) or (WP_022867960.1 and WP_022867961.1 and WP_022867962.1) | -
L-Lactate dehydrogenase (ubiquinone) | L-Lactate + Ubiquinone-8 => Pyruvate + Ubiquinol-8 | cytosol | 1.1.2.3 | WP_022868163.1 and WP_022868164.1 and WP_022868165.1 | -
L-Lactate dehydrogenase (menaquinone) | L-Lactate + Menaquinone 8 => Menaquinol 8 + Pyruvate | cytosol | 1.1.2.3 | WP_022868163.1 and WP_022868164.1 and WP_022868165.1 | -
NADH dehydrogenase (menaquinone-8 & 0 protons) | H+ + Menaquinone 8 + Nicotinamide adenine dinucleotide - reduced => Menaquinol 8 + Nicotinamide adenine dinucleotide | cytosol | - | WP_022867751.1 | -
NADH dehydrogenase (ubiquinone-8 ) | H+ + Nicotinamide adenine dinucleotide - reduced + Ubiquinone-8 => Nicotinamide adenine dinucleotide + Ubiquinol-8 | cytosol | - | WP_022867751.1 or WP_022868436.1 | -
NAD transhydrogenase | Nicotinamide adenine dinucleotide + Nicotinamide adenine dinucleotide phosphate - reduced => Nicotinamide adenine dinucleotide - reduced + Nicotinamide adenine dinucleotide phosphate | cytosol | 1.6.1.3 | WP_022867171.1 and WP_022867172.1 | -
QRr | H+ + Nicotinamide adenine dinucleotide phosphate - reduced + Ubiquinone => Nicotinamide adenine dinucleotide phosphate + Ubiquinol | cytosol | - | WP_083940871.1 | -
NAD(P) transhydrogenase | Nicotinamide adenine dinucleotide - reduced [cytosol] + Nicotinamide adenine dinucleotide phosphate [cytosol] + 2 H+ [extracellular space] => 2 H+ [cytosol] + Nicotinamide adenine dinucleotide [cytosol] + Nicotinamide adenine dinucleotide phosphate - reduced [cytosol] | several | 1.6.1.1 | WP_022867171.1 and WP_022867172.1 | -
NAD(P) transhydrogenase (periplasm) | Nicotinamide adenine dinucleotide - reduced [cytosol] + Nicotinamide adenine dinucleotide phosphate [cytosol] + 2 H+ [periplasm] => 2 H+ [cytosol] + Nicotinamide adenine dinucleotide [cytosol] + Nicotinamide adenine dinucleotide phosphate - reduced [cytosol] | several | 1.6.1.1 | WP_022867171.1 and WP_022867172.1 | -
Thioredoxin reductase (NADPH) | H+ + Nicotinamide adenine dinucleotide phosphate - reduced + Oxidized thioredoxin => Nicotinamide adenine dinucleotide phosphate + Reduced thioredoxin | cytosol | 1.8.1.9 | WP_022867312.1 or WP_022868876.1 | -

Subsystem: Oxidative Phosphorylation